2339233.3 (emmamglass/ProbioticsAndWomensHealth): Transport
Organism: Enterobacter chuandaensis
36 reactions.
The model file names no subsystems; reactions are grouped by the subsystem or pathway that their identifiers have in BiGG, VMH, KEGG or MetaCyc, so a group may be only a fragment of its pathway.

- 2 NADPH [cytosol] + O2 [cytosol] + 14 H+ [cytosol] -> 2 H2O [extracellular] + 12 H+ [extracellular] + 2 NADP [cytosol]. Light_rxn_1, no gene assigned.
- Co2+ [extracellular] <-> Co2+ [cytosol]. cobalt (Co+2) transport via diffusion (extracellular to periplasm), no gene assigned.
- Ca2+ [extracellular] + H2O [extracellular] + ATP [cytosol] <-> Ca2+ [cytosol] + ADP [cytosol] + Phosphate [cytosol] + H+ [cytosol]. calcium efflux  via ABC system (EC 3.6.3.-, 3.6.3.8, 7.2.2.h), no gene assigned.
- L-Tryptophan [extracellular] + H2O [extracellular] + ATP [cytosol] -> ADP [cytosol] + Phosphate [cytosol] + L-Tryptophan [cytosol] + H+ [cytosol]. Nonpolar-Amino-Acid-Transporting Atpase (EC 3.6.3.22), no gene assigned.
- Mn2+ [extracellular] + H2O [extracellular] + ATP [cytosol] <-> Mn2+ [cytosol] + ADP [cytosol] + Phosphate [cytosol] + H+ [cytosol]. Abc-Type Manganese Permease Complex (EC 3.6.3.35, 3.A.1.15.-, 7.2.2.c), no gene assigned.
- Citrulline [extracellular] <-> Citrulline [cytosol]. TRANS-RXN-227.cm, no gene assigned.
- L-Tyrosine [extracellular] + H2O [extracellular] + ATP [cytosol] -> ADP [cytosol] + Phosphate [cytosol] + H+ [cytosol] + L-Tyrosine [cytosol]. ATP phosphohydrolase (polar-amino-acid-importing) (EC 3.6.3.21), no gene assigned.
- 2 L-Methionine [extracellular] + 2 H+ [extracellular] <-> 2 L-Methionine [cytosol] + 2 H+ [cytosol]. Cotransport of L-methionine and H+, no gene assigned.
- 2 L-Phenylalanine [extracellular] + 2 H+ [extracellular] <-> 2 L-Phenylalanine [cytosol] + 2 H+ [cytosol]. Cotransport of L-phenylalanine and H+, no gene assigned.
- Adenosine [extracellular] <-> Adenosine [cytosol]. adenosine transport via diffusion (extracellular to periplasm), no gene assigned.
- 3 Phosphate [extracellular] + 3 ADP [cytosol] + 14 H+ [extracellular] <-> 3 H2O [cytosol] + 3 ATP [cytosol] + 11 H+ [cytosol]. Light_rxn_2, no gene assigned.
- Folate [extracellular] <-> Folate [cytosol]. Folate Transport (Plasma Membrane), no gene assigned.
- BIOT [extracellular] <-> BIOT [cytosol]. TRANS-RXN0-240.cp, no gene assigned.
- H2O [cytosol] + ATP [cytosol] + Pyridoxol [extracellular] -> ADP [cytosol] + Phosphate [cytosol] + H+ [cytosol] + Pyridoxol [cytosol]. Pyridoxine active transporter, no gene assigned.
- Mg [extracellular] + H2O [extracellular] + ATP [cytosol] -> ADP [cytosol] + Phosphate [cytosol] + H+ [cytosol] + Mg [cytosol]. Mg2+-Importing Atpase (EC 3.6.3.2, 7.2.2.m), no gene assigned.
- Sulfate [extracellular] + 2 Na+ [extracellular] <-> 2 Na+ [cytosol] + Sulfate [cytosol]. sulfate transport via sodium symport, no gene assigned.
- PAN [extracellular] <-> PAN [cytosol]. Pantothenate transport via diffusion (extracellular to periplasm), no gene assigned.
- L-Valine [extracellular] + H2O [extracellular] + ATP [cytosol] -> ADP [cytosol] + Phosphate [cytosol] + H+ [cytosol] + L-Valine [cytosol]. Nonpolar-Amino-Acid-Transporting Atpase (EC 3.6.3.22), no gene assigned.
- Thiamin [extracellular] + H2O [extracellular] + ATP [cytosol] -> ADP [cytosol] + Phosphate [cytosol] + H+ [cytosol] + Thiamin [cytosol]. Thiamine Transport Via Abc System (EC 7.6.2.p), no gene assigned.
- 2 H+ [extracellular] + 2 L-Leucine [extracellular] <-> 2 H+ [cytosol] + 2 L-Leucine [cytosol]. Cotransport of L-leucine and H+, no gene assigned.
- Riboflavin [extracellular] <-> Riboflavin [cytosol]. Riboflavin permease, no gene assigned.
- 2 Cl- [extracellular] + H+ [extracellular] <-> H+ [cytosol] + 2 Cl- [cytosol]. Chloride/Proton Antiport, no gene assigned.
- Oxaloacetate [extracellular] + H+ [extracellular] + Citrate [extracellular] <-> Oxaloacetate [cytosol] + H+ [cytosol] + Citrate [cytosol]. JM_Cre_733, no gene assigned.
- 2 H+ [extracellular] + 2 L-Histidine [extracellular] <-> 2 H+ [cytosol] + 2 L-Histidine [cytosol]. Cotransport of L-histidine and H+, no gene assigned.
- Deoxycytidine [extracellular] <-> Deoxycytidine [cytosol]. deoxycytidine transport via diffusion (extracellular to periplasm), no gene assigned.
- L-Glutamate [extracellular] + L-Proline [extracellular] <-> L-Glutamate [cytosol] + L-Proline [cytosol]. -, no gene assigned.
- L-Lysine [extracellular] + H+ [extracellular] <-> L-Lysine [cytosol] + H+ [cytosol]. L-Lysine Transport Out Via Proton Antiport Reversible, no gene assigned.
- 2 Glycine [extracellular] + 2 H+ [extracellular] <-> 2 Glycine [cytosol] + 2 H+ [cytosol]. Cotransport of L-glycine and H+, no gene assigned.
- L-Asparagine [extracellular] + Na+ [extracellular] <-> L-Asparagine [cytosol] + Na+ [cytosol]. Asparagine/Na+ symporter, no gene assigned.
- 2 L-Serine [extracellular] + 2 H+ [extracellular] <-> 2 L-Serine [cytosol] + 2 H+ [cytosol]. Cotransport of L-serine and H+, no gene assigned.
- 2 L-Alanine [extracellular] + 2 H+ [extracellular] <-> 2 L-Alanine [cytosol] + 2 H+ [cytosol]. Cotransport of L-alanine and H+, no gene assigned.
- L-Aspartate [extracellular] + 3 H+ [extracellular] <-> L-Aspartate [cytosol] + 3 H+ [cytosol]. L-asparate transport via proton symport (3 H), no gene assigned.
- L-Threonine [extracellular] + Na+ [extracellular] <-> L-Threonine [cytosol] + Na+ [cytosol]. L-threonine  via sodium symport (periplasm), no gene assigned.
- H+ [extracellular] + L-Isoleucine [extracellular] <-> H+ [cytosol] + L-Isoleucine [cytosol]. Trans-Rxnbwi-115637.Ce.Maizeexp.Ile_Ile, no gene assigned.
- L-Arginine [extracellular] + L-Glutamine [extracellular] <-> L-Arginine [cytosol] + L-Glutamine [cytosol]. sodium independent glutamine/arginine exchange, no gene assigned.
- 2 H+ [extracellular] + 2 L-Cysteine [extracellular] <-> 2 H+ [cytosol] + 2 L-Cysteine [cytosol]. Cotransport of L-cysteine and H+, no gene assigned.